Pathway: Ubiquinone and other terpenoid-quinone biosynthesis - Pseudoduganella plicata
KEGG pathway mpli00130
Organism: Pseudoduganella plicata (Prokaryotes > Bacteria > Betaproteobacteria > Pseudoduganella)
Derived from the reference map by orthology, which does not show that the pathway is active here.
Class: Metabolism > Metabolism of cofactors and vitamins

[Ubiquinone biosynthesis, prokaryotes, chorismate (+ polyprenyl-PP) => ubiquinol (module M00117, complete in this genome)]
1. Chorismate <=> 4-Hydroxybenzoate. 4-Hydroxybenzoate + Pyruvate <=> Chorismate (R01302, EC 4.1.3.40). Catalysed by chorismate lyase: E1742_12205.
2. 4-Hydroxybenzoate + all-trans-Polyprenyl diphosphate => 4-Hydroxy-3-polyprenylbenzoate. all-trans-Polyprenyl diphosphate + 4-Hydroxybenzoate <=> 4-Hydroxy-3-polyprenylbenzoate + Diphosphate (R05000, EC 2.5.1.39). Catalysed by 4-hydroxybenzoate polyprenyltransferase: E1742_20655.
3. 4-Hydroxy-3-polyprenylbenzoate => 2-Polyprenylphenol. 2-Polyprenylphenol + CO2 <=> 4-Hydroxy-3-polyprenylbenzoate (R04985, EC 4.1.1.98). Catalysed by 4-hydroxy-3-polyprenylbenzoate decarboxylase: ubiD (E1742_24330); flavin prenyltransferase: E1742_16740.
4. 2-Polyprenylphenol => 2-Polyprenyl-6-hydroxyphenol. 2-Polyprenylphenol + NADPH + H+ + Oxygen <=> 2-Polyprenyl-6-hydroxyphenol + NADP+ + H2O (R08768, EC 1.14.13.240). Catalysed by 2-polyprenylphenol 6-hydroxylase: E1742_19640.
5. 2-Polyprenyl-6-hydroxyphenol => 2-Polyprenyl-6-methoxyphenol. 2-Polyprenyl-6-hydroxyphenol + S-Adenosyl-L-methionine <=> 2-Polyprenyl-6-methoxyphenol + S-Adenosyl-L-homocysteine (R08769, EC 2.1.1.222). Catalysed by 2-polyprenyl-6-hydroxyphenyl methylase / 3-demethylubiquinone-9 3-methyltransferase: ubiG (E1742_22910).
6. 2-Polyprenyl-6-methoxyphenol => 2-Methoxy-6-all-trans-polyprenyl-1,4-benzoquinol. 2-Polyprenyl-6-methoxyphenol + Oxygen <=> 2-Methoxy-6-all-trans-polyprenyl-1,4-benzoquinol + H2O (R12658, EC 1.14.13.-). Catalysed by 2-octaprenyl-6-methoxyphenol hydroxylase: E1742_14220.
7. 2-Methoxy-6-all-trans-polyprenyl-1,4-benzoquinol => 5-Methoxy-2-methyl-3-(all-trans-polyprenyl)benzene-1,4-diol. S-Adenosyl-L-methionine + 2-Methoxy-6-all-trans-polyprenyl-1,4-benzoquinol <=> S-Adenosyl-L-homocysteine + 5-Methoxy-2-methyl-3-(all-trans-polyprenyl)benzene-1,4-diol (R09737, EC 2.1.1.201). Catalysed by demethylmenaquinone methyltransferase / 2-methoxy-6-polyprenyl-1,4-benzoquinol methylase: ubiE (E1742_19025).
8. 5-Methoxy-2-methyl-3-(all-trans-polyprenyl)benzene-1,4-diol => 3-Demethylubiquinol. 5-Methoxy-2-methyl-3-(all-trans-polyprenyl)benzene-1,4-diol + Reduced acceptor + Oxygen <=> 3-Demethylubiquinol + Acceptor + H2O (R12067, EC 1.14.99.60). Catalysed by 3-demethoxyubiquinol 3-hydroxylase: coq7 (E1742_20285).
9. 3-Demethylubiquinol => Ubiquinol. S-Adenosyl-L-methionine + 3-Demethylubiquinol <=> S-Adenosyl-L-homocysteine + Ubiquinol (R12657, EC 2.1.1.64). Catalysed by 2-polyprenyl-6-hydroxyphenyl methylase / 3-demethylubiquinone-9 3-methyltransferase: ubiG.

[Further reactions]
* Demethylmenaquinol => Menaquinol. Demethylmenaquinol + S-Adenosyl-L-methionine <=> Menaquinol + S-Adenosyl-L-homocysteine (R09736, EC 2.1.1.163). Catalysed by demethylmenaquinone methyltransferase / 2-methoxy-6-polyprenyl-1,4-benzoquinol methylase: ubiE.
* Phylloquinone => Phylloquinol. Phylloquinone + NADH + H+ <=> Phylloquinol + NAD+ (R03816, EC 1.6.5.2). Catalysed by NAD(P)H dehydrogenase (quinone): wrbA (E1742_02195), wrbA (E1742_17270).
* Links 2-Polyprenyl-3-methyl-6-methoxy-1,4-benzoquinone and 2-Polyprenyl-3-methyl-5-hydroxy-6-methoxy-1,4-benzoquinone. 2-Polyprenyl-3-methyl-6-methoxy-1,4-benzoquinone + Reduced acceptor + Oxygen <=> 2-Polyprenyl-3-methyl-5-hydroxy-6-methoxy-1,4-benzoquinone + Acceptor + H2O (R08775, EC 1.14.13.-). Catalysed by 3-demethoxyubiquinol 3-hydroxylase: coq7.
* Menaquinone => Menaquinol. Menaquinone + H+ + NADH <=> Menaquinol + NAD+ (R02964, EC 1.6.5.2). Catalysed by NAD(P)H dehydrogenase (quinone): wrbA.
* 3-(4-Hydroxyphenyl)pyruvate => Homogentisate. 3-(4-Hydroxyphenyl)pyruvate + Oxygen <=> Homogentisate + CO2 (R02521, EC 1.13.11.27). Catalysed by 4-hydroxyphenylpyruvate dioxygenase: hppD (E1742_18075).
* 2-Polyprenyl-6-methoxyphenol + Oxygen <=> 2-Polyprenyl-6-methoxy-1,4-benzoquinone + H2O (R08773, EC 1.14.13.-). Catalysed by 2-octaprenyl-6-methoxyphenol hydroxylase: E1742_14220.
* 2-Polyprenyl-6-methoxy-1,4-benzoquinone + S-Adenosyl-L-methionine <=> 2-Polyprenyl-3-methyl-6-methoxy-1,4-benzoquinone + S-Adenosyl-L-homocysteine (R08774). Catalysed by demethylmenaquinone methyltransferase / 2-methoxy-6-polyprenyl-1,4-benzoquinol methylase: ubiE.

[Modules complete in this genome]
* Ubiquinone biosynthesis, prokaryotes, chorismate (+ polyprenyl-PP) => ubiquinol (M00117)
